AGORA2 Roseburia inulinivorans ERR1022345: Butanoate metabolism
Organism: Roseburia inulinivorans ERR1022345
6 reactions and 2 genes.

1. acyl-CoA dehydrogenase (butanoyl-CoA) (ACOAD1i)
   crotonoyl-CoA(4-) + H+ + NADH -> Butanoyl-CoA + NAD+  (cytosol)
   Genes: ERR1022345.contigs.RAST.CDS.1609

2. Butyryl-CoA:acetate CoA-transferase (BTCOAACCOAT), EC 2.8.3.8
   Acetate + Butanoyl-CoA -> Acetyl-CoA + Butyrate  (cytosol)

3. Conversion of crotonoyl-CoA to butyryl-CoA by Bcd-Etf complex (BTCOADH)
   crotonoyl-CoA(4-) + Oxidized ferredoxin + 2 H+ + 2 NADH <-> Butanoyl-CoA + Reduced ferredoxin + 2 NAD+  (cytosol)

4. Ferredoxin:NAD oxidoreductase, generating a proton motive force (FDNADOX_H), EC 1.18.1.3
   Reduced ferredoxin [cytosol] + NAD+ [cytosol] <-> Oxidized ferredoxin [cytosol] + H+ [extracellular space] + NADH [cytosol]

5. acetoacetyl-CoA reductase reversible (PHPB2i)
   Acetoacetyl-CoA + H+ + NADPH -> (S)-3-hydroxybutanoyl-CoA(4-) + NADP+  (cytosol)
   Genes: ERR1022345.contigs.RAST.CDS.1610

6. (S)-3-Hydroxybutanoyl-coa[c] 3-epimerase (3HBCOAE), EC 5.1.2.3
   (S)-3-hydroxybutanoyl-CoA(4-) <-> (R)-3-hydroxybutanoyl-CoA(4-)  (cytosol)
   MetaNetX MNXR6494

Genes: ERR1022345.contigs.RAST.CDS.1609, ERR1022345.contigs.RAST.CDS.1610